A KEGG organism pathway
Organism: Microbacterium oxydans (Prokaryotes > Bacteria > Actinomycetota > Microbacterium)
Derived from the reference map by orthology, which does not show that the pathway is active here.

Reactions
Formaldehyde => Formate. Formaldehyde + NAD+ + H2O <=> Formate + NADH + H+ (R00604, EC 1.2.1.46). Catalysed by glutathione-independent formaldehyde dehydrogenase: fdm (CVS54_00735), fdhA (CVS54_01731).
Chloroacetaldehyde => Chloroacetic acid. Chloroacetaldehyde + NAD+ + H2O <=> Chloroacetic acid + NADH + H+ (R05286, EC 1.2.1.3). Catalysed by aldehyde dehydrogenase (NAD+): aldA (CVS54_01565).
Chloroacetic acid => Glycolate. Chloroacetic acid + H2O <=> Glycolate + Hydrochloric acid (R05287, EC 3.8.1.2). Catalysed by 2-haloacid dehalogenase: hdl_IVa (CVS54_00784).
trans-3-Chloroallyl aldehyde => trans-3-Chloroacrylic acid. trans-3-Chloroallyl aldehyde + H2O <=> trans-3-Chloroacrylic acid + 2 H+ (R05237, EC 1.2.1.3). Catalysed by aldehyde dehydrogenase (NAD+): aldA.
cis-3-Chloroallyl aldehyde => cis-3-Chloroacrylic acid. cis-3-Chloroallyl aldehyde + H2O <=> cis-3-Chloroacrylic acid + 2 H+ (R05238, EC 1.2.1.3). Catalysed by aldehyde dehydrogenase (NAD+): aldA.

The pathway described above: Chloroalkane and chloroalkene degradation - Microbacterium oxydans
KEGG pathway moy00625
Class: Metabolism > Xenobiotics biodegradation and metabolism
